Organism: Halomonas beimenensis. Proteins placed by automatic annotation (unreviewed entries).

Sub-pathway: UDP from UMP (UMPK route)
Step 1 of 1: UMP kinase (EC 2.7.4.22). Genes: pyrH (BEI_3216, A0A291PBB5)
  UMP + ATP = UDP + ADP [RHEA:24400]

Sub-pathway: CTP from UDP
Step 2 of 2: CTP synthase (glutamine hydrolyzing) (EC 6.3.4.2). Genes: pyrG (BEI_3159, A0A291PB70)
  UTP + L-glutamine + ATP + H2O = CTP + L-glutamate + ADP + phosphate + 2 H(+) [RHEA:26426]
  L-glutamine + H2O = L-glutamate + NH4(+) [RHEA:15889]
  UTP + NH4(+) + ATP = CTP + ADP + phosphate + 2 H(+) [RHEA:16597]

Pathway: CTP biosynthesis via de novo pathway (pyrimidine metabolism) in Halomonas beimenensis.
